Molybdopterin biosynthesis in Primorskyibacter sedentarius

Class: Cofactor biosynthesis. Proteins placed by automatic annotation (unreviewed entries).

Member: molybdopterin synthase (EC 2.8.1.12). Genes: EDD52_110111 (A0A4R3J8Z6)
  2 [molybdopterin-synthase sulfur-carrier protein]-C-terminal-Gly-aminoethanethioate + cyclic pyranopterin phosphate + H2O = molybdopterin + 2 [molybdopterin-synthase sulfur-carrier protein]-C-terminal Gly-Gly + 2 H(+) [RHEA:26333]
Member: molybdopterin molybdotransferase (EC 2.10.1.1). Genes: EDD52_10445 (A0A4R3JGI0), EDD52_103247 (A0A4R3JI13)
  adenylyl-molybdopterin + molybdate = Mo-molybdopterin + AMP + H(+) [RHEA:35047]
Member: GTP 3',8-cyclase (EC 4.1.99.22). Genes: moaA (EDD52_10976, A0A4R3JB75)
  GTP + AH2 + S-adenosyl-L-methionine = (8S)-3',8-cyclo-7,8-dihydroguanosine 5'-triphosphate + 5'-deoxyadenosine + L-methionine + A + H(+) [RHEA:49576]
Member: cyclic pyranopterin monophosphate synthase (EC 4.6.1.17). Genes: moaC (EDD52_103246, A0A4R3JI12)
  (8S)-3',8-cyclo-7,8-dihydroguanosine 5'-triphosphate = cyclic pyranopterin phosphate + diphosphate [RHEA:49580]
Other members. Genes: EDD52_101588 (A0A4R3JM87), EDD52_101471 (A0A4R3JP52)
